L-cysteine biosynthesis in Oceanobacillus profundus

Class: Amino-acid biosynthesis. Proteins placed by automatic annotation (unreviewed entries).

Sub-pathway: L-cysteine from L-serine
Step 1 of 2: serine O-acetyltransferase (EC 2.3.1.30). Genes: cysE (D1B32_17745, A0A417YBU8)
  L-serine + acetyl-CoA = O-acetyl-L-serine + CoA [RHEA:24560]
Step 2 of 2: cysteine synthase (EC 2.5.1.47). Genes: cysK (D1B32_22120, A0A417Y9Q0), cysK (D1B32_10315, A0A417YGZ6)
  O-acetyl-L-serine + hydrogen sulfide = L-cysteine + acetate [RHEA:14829]
